EMBL GEMs Desulfobulbus elongatus DSM 2908: Exchange and demand reactions
Organism: Desulfobulbus elongatus DSM 2908
158 reactions.

Boundary reactions, extracellular space, both ways: H2O; H+; 2-Phosphoglycolate; L-Leucine; 3'-AMP; 3'-GMP; 4-Aminobenzoate; 4-Hydroxybenzoate; L-Alanine; Chloride; Acetaldehyde; Acetate; Phosphate; Adenosine; Inosine; Ammonium; L-Asparagine; L-Cysteine; D-Alanine; L-Threonine; L-Arginine; AMP; Maltose; D Arabinose; Fe3+; L-Lysine; Ornithine; L-Phenylalanine; Arsenite; Arsenate; Potassium; Methanol; Butanol; Butyrate (n-C4:0); Benzoate; Calcium; Citrate; Magnesium; Mn2+; Co2+; Zinc; Succinate; Formate; Oxalate; CMP; CO2; Cu2+; O2; Cytidine; Deoxyadenosine; DAMP; Decanoate (n-C10:0); DCMP; Deoxycytidine; Dodecanoate (n-C12:0); DGMP; Deoxyguanosine; DTMP; Anode (oxidized); Anode (reduced); Outer Membrane Cytochrome c type oxidized (high potential); Outer Membrane Cytochrome c reduced (high potential); Phosphoethanolamine KDO(2)-lipid (A); D-Galacturonate; Hexadecanoate (n-C16:0); Hexadecenoate (n-C16:1); Octadecanoate (n-C18:0); Octadecenoate (n-C18:1); Tetradecanoate (n-C14:0); Ethanolamine; Ethanol; H2; Fe2+; Enterochelin; Fe-enterobactin; D-Fructose; Sn-Glycero-3-phosphoethanolamine; D-Galactose; Galactomannan(n=6 repeat units mannose, alpha-1,4 man); Reduced glutathione; D-Glucarate; D-Glucuronate; Beta-1,3/1,4-glucan (Barley, n=6, Glc beta1->3,4 Glc); Beta-1,3/1,4-glucan (Barley, n=4, Glc beta1->3,4 Glc); (R)-Glycerate; Glycolate; Glycogen; Glycerol; 4-Amino-4-deoxy-L-arabinose modified core oligosaccharide lipid A (G. metallireducens, variant 1); 4-Amino-4-deoxy-L-arabinose modified core oligosaccharide lipid A (G. metallireducens, variant 2); GMP; Guanosine; Guanine; Hydrogen sulfide; 4-Hydroxyphenylacetate; Hypoxanthine; Hexanoate (n-C6:0); Indole 3 acetaldehyde; L-Isoleucine; IMP; KDO(2)-lipid IV(A); Lactose; L-alanine-L-glutamate; L-Lactate; Laminaribiose; Laminarin (n=30 repeat units, beta -1,3 glc); Two linked disacharide pentapeptide murein units (uncrosslinked, middle of chain); Two disacharide linked murein units, pentapeptide crosslinked tetrapeptide (A2pm->D-ala) (middle of chain); Three disacharide linked murein units (pentapeptide crosslinked tetrapeptide (A2pm->D-ala) tetrapeptide corsslinked tetrapeptide (A2pm->D-ala)) (middle of chain); Two disacharide linked murein units, tetrapeptide corsslinked tetrapeptide (A2pm->D-ala) (middle of chain); Three disacharide linked murein units (tetrapeptide crosslinked tetrapeptide (A2pm->D-ala) & tetrapeptide corsslinked tetrapeptide (A2pm->D-ala)) (middle of chain); Two linked disacharide pentapeptide and tetrapeptide murein units (uncrosslinked, middle of chain); Two linked disacharide tetrapeptide murein units (uncrosslinked, middle of chain); Two linked disacharide tetrapeptide and tripeptide murein units (uncrosslinked, middle of chain); Two linked disacharide pentapeptide and tripeptide murein units (uncrosslinked, middle of chain); Molybdate; Nitrous oxide; Nitrite; UMP; Nitrate; Uridine; Undecaprenyl diphosphate galactose-rhamnose-mannose-abequose-acetyl; Octanoate (n-C8:0); Phenylacetic acid; Phthiocerol dimycocerosate A (Mtb); Propionate (n-C3:0); L-Prolinylglycine; D-O-Phosphoserine; Putrescine; Pyruvate; Sulfate; Urate; L-Tryptophan; L-Tyrosine; L-Valine; Raffinose; Ribitol; Spermidine; Urea; Salmochelin-S4-Fe-III; Salmochelin-S4; Sulfur; D-tartrate; Thiamin; Thymidine; Toluene; Thiosulfate; Tetradecenoate (n-C14:1); Xanthosine 5'-phosphate; Xanthosine.

Boundary reactions, cytosol, leaves the system: 2-Octaprenyl-6-hydroxyphenol; P-Cresol; 4-Hydroxy-benzyl alcohol; 5'-deoxyribose; Bis-molybdopterin guanine dinucleotide; Heme O; Lipoate (protein bound); Siroheme.